Nucleotide Salvage Pathway in Pacificimonas flava JLT2012
Subsystem of EMBL GEMs Pacificimonas flava JLT2012, a genome-scale metabolic model of Pacificimonas flava JLT2012. It holds 74 reactions and 42 genes.
The model file names no subsystems; reactions are grouped by the subsystem or pathway that their identifiers have in BiGG, VMH, KEGG or MetaCyc, so a group may be only a fragment of its pathway.

1. Adenine deaminase, EC 3.5.4.2
   Adenine + H+ + H2O => Hypoxanthine + Ammonium  (cytosol)
   Genes: WP_088712272.1 or WP_088713057.1

2. Hypoxanthine dehydrogenase, EC 1.17.1.4
   H2O + Hypoxanthine + Nicotinamide adenine dinucleotide => H+ + Nicotinamide adenine dinucleotide - reduced + Xanthine  (cytosol)
   Genes: WP_088711086.1 or WP_088711118.1 or WP_088712008.1

3. Xanthine dehydrogenase, EC 1.17.1.4
   H2O + Nicotinamide adenine dinucleotide + Xanthine => H+ + Nicotinamide adenine dinucleotide - reduced + Urate  (cytosol)
   Genes: WP_088711086.1 or WP_088711118.1 or WP_088712008.1

4. Hypoxanthine phosphoribosyltransferase (Hypoxanthine), EC 2.4.2.8
   Hypoxanthine + 5-Phospho-alpha-D-ribose 1-diphosphate => IMP + Diphosphate  (cytosol)

5. 5'-nucleotidase (IMP), EC 3.1.3.5
   H2O + IMP => Inosine + Phosphate  (cytosol)
   Genes: WP_088711580.1

6. Insosine kinase, EC 2.7.1.73
   ATP + Inosine => ADP + H+ + IMP  (cytosol)

7. Purine-nucleoside phosphorylase (Deoxyinosine), EC 2.4.2.4
   Deoxyinosine + Phosphate <=> 2-Deoxy-D-ribose 1-phosphate + Hypoxanthine  (cytosol)

8. Deoxyuridine phosphorylase, EC 2.4.2.4
   Deoxyuridine + Phosphate <=> 2-Deoxy-D-ribose 1-phosphate + Uracil  (cytosol)
   Genes: WP_088712488.1

9. Thymidine phosphorylase, EC 2.4.2.4
   Phosphate + Thymidine <=> 2-Deoxy-D-ribose 1-phosphate + Thymine  (cytosol)
   Genes: WP_088712488.1

10. Adenylate kinase, EC 2.7.4.3
   AMP + ATP <=> 2 ADP  (cytosol)
   Genes: WP_088712158.1

11. Adentylate kinase (GTP), EC 2.7.4.4
   AMP + GTP <=> ADP + GDP  (cytosol)
   Genes: WP_088712158.1

12. Adenylate cyclase, EC 4.6.1.1
   ATP => CAMP + Diphosphate  (cytosol)

13. 3',5'-cyclic-nucleotide phosphodiesterase, EC 3.1.4.53
   CAMP + H2O => AMP + H+  (cytosol)
   Genes: WP_088712443.1 or WP_088713084.1

14. Adenine phosphoribosyltransferase, EC 2.4.2.8
   Adenine + 5-Phospho-alpha-D-ribose 1-diphosphate => AMP + Diphosphate  (cytosol)
   Genes: WP_088711843.1

15. ATP amine hydrolysis (spontaneous), EC 3.5.4.18
   ATP + H+ + H2O => ITP + Ammonium  (cytosol)
   Genes: none (spontaneous)

16. Adentylate kinase (ITP)
   AMP + ITP <=> ADP + IDP  (cytosol)
   Genes: WP_088712158.1

17. Nucleoside triphosphate pyrophosphorylase (itp), EC 3.6.1.8
   H2O + ITP => H+ + IMP + Diphosphate  (cytosol)
   Genes: WP_088713672.1

18. Cytosine deaminase, EC 3.5.4.1
   Cytosine + H+ + H2O => Ammonium + Uracil  (cytosol)
   Genes: WP_088713311.1

19. Cytidylate kinase (CMP), EC 2.7.4.25
   ATP + CMP <=> ADP + CDP  (cytosol)
   Genes: WP_088710898.1 or WP_088712820.1

20. Nucleoside-diphosphate kinase (ATP:CDP), EC 2.7.4.6
   ATP + CDP <=> ADP + CTP  (cytosol)
   Genes: WP_088712861.1

21. Nucleoside triphosphate pyrophosphorylase (ctp), EC 3.6.1.8
   CTP + H2O => CMP + H+ + Diphosphate  (cytosol)
   Genes: WP_088711963.1 or WP_088712908.1

22. Ribonucleoside-diphosphate reductase (CDP), EC 1.17.4.1
   CDP + Reduced thioredoxin => DCDP + H2O + Oxidized thioredoxin  (cytosol)
   Genes: WP_088711548.1

23. Cytidylate kinase (dCMP), EC 2.7.4.25
   ATP + DCMP <=> ADP + DCDP  (cytosol)
   Genes: WP_088710898.1 or WP_088712820.1

24. Nucleoside-diphosphate kinase (ATP:dCDP), EC 2.7.4.6
   ATP + DCDP <=> ADP + DCTP  (cytosol)
   Genes: WP_088712861.1

25. DCTP deaminase, EC 3.5.4.13
   DCTP + H+ + H2O => DUTP + Ammonium  (cytosol)
   Genes: WP_088711455.1

26. DUTP diphosphatase, EC 3.6.1.23
   DUTP + H2O => DUMP + H+ + Diphosphate  (cytosol)
   Genes: WP_088711621.1

27. 5'-nucleotidase (dUMP), EC 3.1.3.89
   DUMP + H2O => Deoxyuridine + Phosphate  (cytosol)
   Genes: WP_088711580.1 or WP_088712080.1

28. Deoxyuridine kinase (ATP:Deoxyuridine), EC 2.7.1.21
   ATP + Deoxyuridine => ADP + DUMP + H+  (cytosol)

29. Thymidylate synthase, EC 2.1.1.45
   DUMP + 5,10-Methylenetetrahydrofolate => 7,8-Dihydrofolate + DTMP  (cytosol)
   Genes: WP_088711738.1

30. DTMP kinase, EC 2.7.4.9
   ATP + DTMP <=> ADP + DTDP  (cytosol)
   Genes: WP_088713469.1

31. Nucleoside-diphosphate kinase (ATP:dTDP), EC 2.7.4.6
   ATP + DTDP <=> ADP + DTTP  (cytosol)
   Genes: WP_088712861.1

32. Nucleoside triphosphate pyrophosphorylase (dttp), EC 3.6.1.19
   DTTP + H2O => DTMP + H+ + Diphosphate  (cytosol)
   Genes: WP_088712908.1

33. 5'-nucleotidase (dTMP), EC 3.1.3.89
   DTMP + H2O => Phosphate + Thymidine  (cytosol)
   Genes: WP_088711580.1 or WP_088712080.1

34. Thymidine kinase (ATP:thymidine), EC 2.7.1.21
   ATP + Thymidine => ADP + DTMP + H+  (cytosol)

35. Uridylate kinase (dUMP), EC 2.7.4.9
   ATP + DUMP <=> ADP + DUDP  (cytosol)
   Genes: WP_088712820.1 or WP_088713469.1

36. Nucleoside-diphosphate kinase (ATP:dUDP), EC 2.7.4.6
   ATP + DUDP <=> ADP + DUTP  (cytosol)
   Genes: WP_088712861.1

37. Nucleoside triphosphate pyrophosphorylase (dctp), EC 3.6.1.65
   DCTP + H2O => DCMP + H+ + Diphosphate  (cytosol)
   Genes: WP_088711963.1 or WP_088712908.1

38. 5'-nucleotidase (dCMP), EC 3.1.3.89
   DCMP + H2O => Deoxycytidine + Phosphate  (cytosol)
   Genes: WP_088711580.1 or WP_088712080.1

39. Deoxycytidine deaminase, EC 3.5.4.5
   Deoxycytidine + H+ + H2O => Deoxyuridine + Ammonium  (cytosol)

40. Diguanylate cyclase
   2 GTP => 2 Diphosphate + Cyclic diguanosine monophosphate  (cytosol)
   Genes: WP_088711109.1 or WP_088711206.1 or WP_088711536.1 or WP_088711816.1 or WP_088711855.1 or WP_088712114.1 or WP_088712122.1 or WP_088712443.1 or WP_088712571.1 or WP_088712911.1 or WP_088713085.1 or WP_088713087.1 or WP_088713183.1 or WP_088713584.1

41. GTP amine hydrolysis (spontaneous)
   GTP + H+ + H2O => Ammonium + XTP  (cytosol)
   Genes: none (spontaneous)

42. Nucleoside triphosphate pyrophosphorylase (xtp), EC 3.6.1.66
   H2O + XTP => H+ + Diphosphate + Xanthosine 5'-phosphate  (cytosol)
   Genes: WP_088713672.1

43. 5'-nucleotidase (XMP), EC 3.1.3.5
   H2O + Xanthosine 5'-phosphate => Phosphate + Xanthosine  (cytosol)
   Genes: WP_088711580.1 or WP_088712080.1

44. Guanine phosphoribosyltransferase, EC 2.4.2.8
   Guanine + 5-Phospho-alpha-D-ribose 1-diphosphate => GMP + Diphosphate  (cytosol)

45. Guanylate kinase (GMP:ATP), EC 2.7.4.8
   ATP + GMP <=> ADP + GDP  (cytosol)
   Genes: WP_088711792.1

46. 5'-nucleotidase (GMP), EC 3.1.3.5
   GMP + H2O => Guanosine + Phosphate  (cytosol)
   Genes: WP_088711580.1 or WP_088712080.1

47. Guanosine kinase, EC 2.7.1.73
   ATP + Guanosine => ADP + GMP + H+  (cytosol)

48. Linear diguanylate phosphodiesterase
   H2O + 5-Phosphoguanylyl(3->5)guanosine => 2 GMP + H+  (cytosol)

49. Nucleoside-diphosphate kinase (ATP:GDP), EC 2.7.4.6
   ATP + GDP <=> ADP + GTP  (cytosol)
   Genes: WP_088712861.1

50. Nucleoside-diphosphate kinase (ATP:UDP), EC 2.7.4.6
   ATP + UDP <=> ADP + UTP  (cytosol)
   Genes: WP_088712861.1

51. Nucleoside triphosphate pyrophosphorylase (utp), EC 3.6.1.8
   H2O + UTP => H+ + Diphosphate + UMP  (cytosol)
   Genes: WP_088712908.1

52. 5'-nucleotidase (UMP), EC 3.1.3.5
   H2O + UMP => Phosphate + Uridine  (cytosol)
   Genes: WP_088711448.1 or WP_088711580.1 or WP_088712080.1

53. UMP kinase, EC 2.7.4.4
   ATP + UMP <=> ADP + UDP  (cytosol)
   Genes: WP_088710898.1 or WP_088712820.1

54. Nicotinate-nucleotide adenylyltransferase, EC 2.7.7.18
   ATP + H+ + Nicotinate D-ribonucleotide <=> Deamino-NAD+ + Diphosphate  (cytosol)
   Genes: WP_088711033.1

55. 5'-nucleotidase (CMP), EC 3.1.3.91
   CMP + H2O => Cytidine + Phosphate  (cytosol)
   Genes: WP_088711448.1 or WP_088711580.1 or WP_088712080.1

56. 5'-nucleotidase (AMP), EC 3.1.3.5
   AMP + H2O => Adenosine + Phosphate  (cytosol)
   Genes: WP_088711580.1 or WP_088712080.1

57. Adenosine kinase, EC 2.7.1.74
   Adenosine + ATP => ADP + AMP + H+  (cytosol)
   Genes: WP_088711426.1

58. Nucleoside triphosphate pyrophosphorylase (gtp), EC 3.6.1.8
   GTP + H2O => GMP + H+ + Diphosphate  (cytosol)
   Genes: WP_088711963.1 or WP_088712908.1

59. Nucleoside triphosphate pyrophosphorylase (atp), EC 3.6.1.8
   ATP + H2O => AMP + H+ + Diphosphate  (cytosol)
   Genes: WP_088712908.1

60. Ribonucleoside-diphosphate reductase (ADP), EC 1.17.4.1
   ADP + Reduced thioredoxin => DADP + H2O + Oxidized thioredoxin  (cytosol)
   Genes: WP_088711548.1

61. Deoxyadenylate kinase, EC 2.7.4.3
   ATP + DAMP <=> ADP + DADP  (cytosol)
   Genes: WP_088712158.1

62. Nucleoside-diphosphate kinase (ATP:dADP), EC 2.7.4.6
   ATP + DADP <=> ADP + DATP  (cytosol)
   Genes: WP_088712861.1

63. DATP amine hydrolysis (spontaneous)
   DATP + H+ + H2O => DITP + Ammonium  (cytosol)
   Genes: none (spontaneous)

64. Nucleoside triphosphate pyrophosphorylase (ditp), EC 3.6.1.66
   DITP + H2O => DIMP + H+ + Diphosphate  (cytosol)
   Genes: WP_088713672.1

65. 5'-nucleotidase (dIMP)
   DIMP + H2O => Deoxyinosine + Phosphate  (cytosol)
   Genes: WP_088711580.1

66. Nucleoside triphosphate pyrophosphorylase (datp), EC 3.6.1.19
   DATP + H2O => DAMP + H+ + Diphosphate  (cytosol)
   Genes: WP_088712908.1

67. 5'-nucleotidase (dAMP), EC 3.1.3.89
   DAMP + H2O => Deoxyadenosine + Phosphate  (cytosol)
   Genes: WP_088711580.1 or WP_088712080.1

68. Ribonucleoside-diphosphate reductase (GDP), EC 1.17.4.1
   GDP + Reduced thioredoxin => DGDP + H2O + Oxidized thioredoxin  (cytosol)
   Genes: WP_088711548.1

69. Deoxyguanylate kinase (dGMP:ATP), EC 2.7.4.8
   ATP + DGMP <=> ADP + DGDP  (cytosol)
   Genes: WP_088711792.1

70. Nucleoside-diphosphate kinase (ATP:dGDP), EC 2.7.4.6
   ATP + DGDP <=> ADP + DGTP  (cytosol)
   Genes: WP_088712861.1

71. Nucleoside triphosphate pyrophosphorylase (dgtp), EC 3.6.1.19
   DGTP + H2O => DGMP + H+ + Diphosphate  (cytosol)
   Genes: WP_088711963.1 or WP_088712908.1

72. 5'-nucleotidase (dGMP), EC 3.1.3.89
   DGMP + H2O => Deoxyguanosine + Phosphate  (cytosol)
   Genes: WP_088711580.1 or WP_088712080.1

73. Nucleoside triphosphate tripolyhydrolase, EC 3.1.5.1
   DGTP + H2O => Deoxyguanosine + Inorganic triphosphate  (cytosol)
   Genes: WP_088713650.1

74. Ribonucleoside-diphosphate reductase (UDP), EC 1.17.4.1
   Reduced thioredoxin + UDP => DUDP + H2O + Oxidized thioredoxin  (cytosol)
   Genes: WP_088711548.1